pseudouridine degradation

Organism: Rhodobacter sphaeroides 2.4.1
Source: GCF_000012905Cyc 28.1 (computationally predicted pathway/genome database)

Identifier: PWY-6019
Pathway class: Purine Nucleotide Degradation
Evidence: computational

Reaction steps:
1. pseudouridine + ATP => H+ + pseudouridine 5'-phosphate + ADP (EC 2.7.1.83; PSEUDOURIDINE-KINASE-RXN)
   no enzyme is linked to this step in the database
2. H2O + pseudouridine 5'-phosphate => D-ribofuranose 5-phosphate + uracil (EC 4.2.1.70; RXN0-5398)
   enzyme: tRNA pseudouridine synthase B, encoded by truB (RSP_1108)

Genes (1): truB
